Glycosylphosphatidylinositol-anchor biosynthesis in Notodromas monacha

Class: Glycolipid biosynthesis. Proteins placed by automatic annotation (unreviewed entries).

Member: [histone H3]-trimethyl-L-lysine(4) demethylase (EC 1.14.11.67); DNA (cytosine-5-)-methyltransferase (EC 2.1.1.37). Genes: NMOB1V02_LOCUS7930 (A0A7R9BTI5)
  N(6),N(6),N(6)-trimethyl-L-lysyl(4)-[histone H3] + 3 2-oxoglutarate + 3 O2 = L-lysyl(4)-[histone H3] + 3 formaldehyde + 3 succinate + 3 CO2 [RHEA:60208]
  a 2'-deoxycytidine in DNA + S-adenosyl-L-methionine = a 5-methyl-2'-deoxycytidine in DNA + S-adenosyl-L-homocysteine + H(+) [RHEA:13681]
Other members. Genes: NMOB1V02_LOCUS5421 (A0A7R9BLT0), NMOB1V02_LOCUS4642 (A0A7R9BLU6), NMOB1V02_LOCUS8095 (A0A7R9BSH8), NMOB1V02_LOCUS12809 (A0A7R9C1T3), NMOB1V02_LOCUS12609 (A0A7R9C3K6), NMOB1V02_LOCUS4101 (A0A7R9GBG4), NMOB1V02_LOCUS2960 (A0A7R9GBZ3), NMOB1V02_LOCUS3795 (A0A7R9GCN9), NMOB1V02_LOCUS8102 (A0A7R9GH64), NMOB1V02_LOCUS11351 (A0A7R9GIE9), NMOB1V02_LOCUS12081 (A0A7R9GKD2)
